# Lipid metabolism > fatty acid metabolism > fatty acid desaturation > first desaturation > delta-9 stearoyl-ACP desaturase (AAD)

Organism: Manihot esculenta
Source: MapMan bin assignment (MapMan store resource 540)

Genes assigned to this bin (7):
LOC110608245, LOC110613276, LOC110613650, LOC110626758, LOC110627854, LOC110630015, manes.04g050900

Identifier: 5.1.7.2.1
Parent bin: Lipid metabolism > fatty acid metabolism > fatty acid desaturation > first desaturation
